Lipoprotein biosynthesis (diacylglyceryl transfer) in Chelonobacter oris

Class: Protein modification. Proteins placed by automatic annotation (unreviewed entries).

Member: phosphatidylglycerol--prolipoprotein diacylglyceryl transferase (EC 2.5.1.145). Genes: lgt (OA57_11600, A0A0A3B791)
  L-cysteinyl-[prolipoprotein] + a 1,2-diacyl-sn-glycero-3-phospho-(1'-sn-glycerol) = an S-1,2-diacyl-sn-glyceryl-L-cysteinyl-[prolipoprotein] + sn-glycerol 1-phosphate + H(+) [RHEA:56712]
